Q9XFB3
Organism: Solanum lycopersicum

Ligands in cell-cell communication lists:
K4BA79: listed by PlantPhoneDB; from orthologs